Organism: Dendrothele bispora CBS 962.96. Proteins placed by automatic annotation (unreviewed entries).

Sub-pathway: protein N(6)-(lipoyl)lysine from octanoyl-[acyl-carrier-protein]
Step 1 of 2: lipoyl(octanoyl) transferase (EC 2.3.1.181). Genes: K435DRAFT_816187 (A0A4S8MSF6)
  octanoyl-[ACP] + L-lysyl-[protein] = N(6)-octanoyl-L-lysyl-[protein] + holo-[ACP] + H(+) [RHEA:17665]
Step 2 of 2: lipoyl synthase (EC 2.8.1.8). Genes: K435DRAFT_758800 (A0A4S8LS65), K435DRAFT_826648 (A0A4S8MP90)
  [[Fe-S] cluster scaffold protein carrying a second [4Fe-4S](2+) cluster] + N(6)-octanoyl-L-lysyl-[protein] + 2 oxidized [2Fe-2S]-[ferredoxin] + 2 S-adenosyl-L-methionine + 4 H(+) = [[Fe-S] cluster scaffold protein] + N(6)-[(R)-dihydrolipoyl]-L-lysyl-[protein] + 4 Fe(3+) + 2 hydrogen sulfide + 2 5'-deoxyadenosine + 2 L-methionine + 2 reduced [2Fe-2S]-[ferredoxin] [RHEA:16585]

Pathway: protein lipoylation via endogenous pathway (protein modification) in Dendrothele bispora CBS 962.96.
